# Cell cycle - Caulobacter - Sphingomonas suaedae
KEGG pathway ssua04112
Organism: Sphingomonas suaedae (Prokaryotes > Bacteria > Alphaproteobacteria > Sphingomonas)
The steps and any description are KEGG's general ones. This genome's genes are matched to them by orthology.
Class: Cellular Processes > Cell growth and death

[Interactions and regulation (reference wiring, genes placed by orthology)]
  dnaA induces expression of FPZ54_11545 [dnaB].
  FPZ54_04515 [lon] inhibits FPZ54_13030 [ccrM].
  The complex of FPZ54_04485 [clpP] + clpX inhibits FPZ54_00985 [ctrA].
  The complex of FPZ54_04485 [clpP] + clpX inhibits FPZ54_11890 [cpdR].
  FPZ54_00985 [ctrA] induces expression of FPZ54_18080 [divK], FPZ54_07525 [ftsQ], ftsZ, ftsA, FPZ54_07555 [ftsW], murG, FPZ54_13030 [ccrM] and FPZ54_00035 [flp]/FPZ54_00040 [flp].
  FPZ54_18080 [divK] inhibits FPZ54_05055 [cckA].
  FPZ54_05055 [cckA] activates FPZ54_01705 [chpT] by phosphorylation.
  FPZ54_01705 [chpT] activates FPZ54_00985 [ctrA] by phosphorylation.
  FPZ54_01705 [chpT] inhibits FPZ54_11890 [cpdR] by phosphorylation.

[Genes]
  FPZ54_04515: endopeptidase La [K01338; EC 3.4.21.53]
  FPZ54_04485: ATP-dependent Clp protease proteolytic subunit [K01358; EC 3.4.21.92]
  dnaA (FPZ54_00005): chromosomal replication initiator protein DnaA [K02313]
  FPZ54_11545: replicative DNA helicase [K02314; EC 5.6.2.3]
  murG (FPZ54_07550): undecaprenyldiphospho-muramoylpentapeptide beta-N-acetylglucosaminyltransferase [K02563; EC 2.4.1.227]
  FPZ54_00035: Flp family type IVb pilin [K02651]
  FPZ54_00040: Flp family type IVb pilin [K02651]
  ftsZ (FPZ54_07515): cell division protein FtsZ [K03531]
  clpX (FPZ54_04490): ATP-dependent Clp protease ATP-binding subunit ClpX [K03544]
  FPZ54_07555: cell division protein FtsW [K03588; EC 2.4.99.28]
  FPZ54_07525: FtsQ-type POTRA domain-containing protein [K03589]
  ftsA (FPZ54_07520): cell division protein FtsA [K03590]
  FPZ54_18080: response regulator [K11443]
  rseP (FPZ54_04925): RIP metalloprotease RseP [K11749; EC 3.4.24.-]
  FPZ54_13030: site-specific DNA-methyltransferase [K13581; EC 2.1.1.72]
  FPZ54_00985: response regulator transcription factor [K13584]
  FPZ54_05055: response regulator [K13587; EC 2.7.13.3]
  FPZ54_01705: histidine phosphotransferase [K13588]
  FPZ54_11890: response regulator [K13589]
